A KEGG organism pathway
Organism: Sinorhizobium mexicanum (Prokaryotes > Bacteria > Alphaproteobacteria > Sinorhizobium)
Genes are placed on KEGG's reference pathway by orthology. The organism may not use every step.

[Reactions]
- L-Formylkynurenine => L-Kynurenine. L-Formylkynurenine + H2O <=> Formate + L-Kynurenine (R01959, EC 3.5.1.9). Catalysed by arylformamidase: FKV68_27140, FKV68_32090.
- 3-Hydroxyanthranilate => 2-Amino-3-carboxymuconate semialdehyde. 3-Hydroxyanthranilate + Oxygen <=> 2-Amino-3-carboxymuconate semialdehyde (R02665, EC 1.13.11.6). Catalysed by 3-hydroxyanthranilate 3,4-dioxygenase: FKV68_20980.
- 5-Hydroxy-L-tryptophan => Serotonin. 5-Hydroxy-L-tryptophan <=> Serotonin + CO2 (R02701, EC 4.1.1.28). Catalysed by aromatic-L-amino-acid/L-tryptophan decarboxylase: FKV68_00070.
- L-Tryptophan => Tryptamine. L-Tryptophan <=> Tryptamine + CO2 (R00685, EC 4.1.1.105, 4.1.1.28). Catalysed by aromatic-L-amino-acid/L-tryptophan decarboxylase: FKV68_00070.
- 3-Hydroxyanthranilate => Cinnavalininate. 2 3-Hydroxyanthranilate + 4 Oxygen <=> Cinnavalininate + 2 Superoxide + 2 Hydrogen peroxide + 2 H+ (R02670, EC 1.11.1.21, 1.11.1.6). Catalysed by catalase: FKV68_29420, FKV68_08920; catalase-peroxidase: katG (FKV68_25700), katG (FKV68_25960).
- Indole-3-acetaldehyde => Indole-3-acetate. Indole-3-acetaldehyde + NAD+ + H2O <=> Indole-3-acetate + NADH + H+ (R02678, EC 1.2.1.3). Catalysed by aldehyde dehydrogenase (NAD+): FKV68_31250, FKV68_08595, FKV68_08655, FKV68_16310.
- (Indol-3-yl)acetamide => Indole-3-acetate. (Indol-3-yl)acetamide + H2O <=> Indole-3-acetate + Ammonia (R03096, EC 3.5.1.4). Catalysed by amidase: FKV68_08480, FKV68_08790.
- 3-Indoleacetonitrile => Indole-3-acetate. 3-Indoleacetonitrile + 2 H2O <=> Indole-3-acetate + Ammonia (R03093, EC 3.5.5.1). Catalysed by nitrilase: FKV68_28560, FKV68_28790.
- Formylanthranilate => Anthranilate. Formylanthranilate + H2O <=> Formate + Anthranilate (R00988, EC 3.5.1.9). Catalysed by arylformamidase: FKV68_27140, FKV68_32090.
- 2-Oxoadipate => Glutaryl-CoA. 2-Oxoadipate + CoA + NAD+ <=> Glutaryl-CoA + CO2 + NADH + H+ (R01933, EC 1.2.1.-). Catalysed by dihydrolipoyl dehydrogenase: lpdA (FKV68_18485), FKV68_19225, lpdA (FKV68_07805); 2-oxoglutarate dehydrogenase E2 component (dihydrolipoamide succinyltransferase): odhB (FKV68_19255).
- Glutaryl-CoA => Crotonoyl-CoA. Glutaryl-CoA + Electron-transferring flavoprotein <=> Crotonoyl-CoA + Reduced electron-transferring flavoprotein + CO2 (R02488, EC 1.3.8.6). Catalysed by glutaryl-CoA dehydrogenase: FKV68_28215.
- Crotonoyl-CoA => (S)-3-Hydroxybutanoyl-CoA. (S)-3-Hydroxybutanoyl-CoA <=> Crotonoyl-CoA + H2O (R03026, EC 4.2.1.17). Catalysed by enoyl-CoA hydratase: FKV68_02235; 3-hydroxyacyl-CoA dehydrogenase / enoyl-CoA hydratase / 3-hydroxybutyryl-CoA epimerase: FKV68_03100.
- (S)-3-Hydroxybutanoyl-CoA => Acetoacetyl-CoA. (S)-3-Hydroxybutanoyl-CoA + NAD+ <=> Acetoacetyl-CoA + NADH + H+ (R01975, EC 1.1.1.35). Catalysed by 3-hydroxyacyl-CoA dehydrogenase / enoyl-CoA hydratase / 3-hydroxybutyryl-CoA epimerase: FKV68_03100.
- Acetoacetyl-CoA => Acetyl-CoA. 2 Acetyl-CoA <=> CoA + Acetoacetyl-CoA (R00238, EC 2.3.1.9). Catalysed by acetyl-CoA C-acetyltransferase: FKV68_18490, FKV68_20140, FKV68_22215, FKV68_30895, FKV68_03105, FKV68_04790.
- 5-Hydroxy-N-formylkynurenine => 5-Hydroxykynurenine. 5-Hydroxy-N-formylkynurenine + H2O <=> 5-Hydroxykynurenine + Formate (R04911, EC 3.5.1.9). Catalysed by arylformamidase: FKV68_27140, FKV68_32090.
- 5-Hydroxykynurenine => 5-Hydroxykynurenamine. 5-Hydroxykynurenamine + CO2 <=> 5-Hydroxykynurenine (R04909, EC 4.1.1.28). Catalysed by aromatic-L-amino-acid/L-tryptophan decarboxylase: FKV68_00070.
- 5-Hydroxyindoleacetaldehyde => 5-Hydroxyindoleacetate. 5-Hydroxyindoleacetaldehyde + NAD+ + H2O <=> 5-Hydroxyindoleacetate + H+ + NADH (R04903, EC 1.2.1.3). Catalysed by aldehyde dehydrogenase (NAD+): FKV68_31250, FKV68_08595, FKV68_08655, FKV68_16310.

The pathway described above: Tryptophan metabolism - Sinorhizobium mexicanum
KEGG pathway emx00380
Class: Metabolism > Amino acid metabolism
